Murein Biosynthesis in Hyphomicrobium sulfonivorans WDL6
Subsystem of EMBL GEMs Hyphomicrobium sulfonivorans WDL6, a genome-scale metabolic model of Hyphomicrobium sulfonivorans WDL6. It holds 12 reactions and 10 genes.
The model file names no subsystems; reactions are grouped by the subsystem or pathway that their identifiers have in BiGG, VMH, KEGG or MetaCyc, so a group may be only a fragment of its pathway.

- H2O + Two linked disacharide pentapeptide and tripeptide murein units (uncrosslinked, middle of chain) => D-Alanine + Two linked disacharide tetrapeptide and tripeptide murein units (uncrosslinked, middle of chain) in the periplasm. Murein D,D-carboxypeptidase (murein5p3p) (periplasm) (EC 3.4.16.4), encoded by WP_068462357.1 or WP_068462808.1.
- H2O + Two linked disacharide tetrapeptide and tripeptide murein units (uncrosslinked, middle of chain) => D-Alanine + Two linked disacharide tripeptide murein units (uncrosslinked, middle of chain) in the periplasm. Murein L,D-carboxypeptidase (murein4p3p) (periplasm) (EC 3.4.17.13), no gene assigned.
- 2 Undecaprenyl-diphospho-N-acetylmuramoyl-(N-acetylglucosamine)-L-ala-D-glu-meso-2,6-diaminopimeloyl-D-ala-D-ala [cytosol] => 2 H+ [cytosol] + 2 Undecaprenyl diphosphate [cytosol] + Two linked disacharide pentapeptide murein units (uncrosslinked, middle of chain) [periplasm]. Murein polymerizing transglycosylase, encoded by WP_068462094.1 or WP_068464768.1 or WP_083509427.1 or WP_083509520.1 or WP_083509741.1 or (WP_068462094.1 and WP_068462128.1) or (WP_068462128.1 and WP_068462297.1) or (WP_068462128.1 and WP_083509741.1).
- Two linked disacharide pentapeptide murein units (uncrosslinked, middle of chain) => D-Alanine + Two disacharide linked murein units, pentapeptide crosslinked tetrapeptide (A2pm->D-ala) (middle of chain) in the periplasm. Murein crosslinking transpeptidase 1A:(A2pm->D-ala) (periplasm), encoded by WP_068462297.1 or WP_083509741.1.
- H2O + Two disacharide linked murein units, pentapeptide crosslinked tetrapeptide (A2pm->D-ala) (middle of chain) => D-Alanine + Two disacharide linked murein units, tetrapeptide corsslinked tetrapeptide (A2pm->D-ala) (middle of chain) in the periplasm. Murein D,D-carboxypeptidase (murein5px4p) (periplasm) (EC 3.4.16.4), encoded by WP_068462357.1 or WP_068462808.1.
- Two linked disacharide pentapeptide murein units (uncrosslinked, middle of chain) => D-Alanyl-D-alanine + Two disacharide linked murein units, pentapeptide corsslinked tripeptide (A2pm->A2pm) (middle of chain) in the periplasm. Murein crosslinking transpeptidase 1B:(A2pm->A2pm) (periplasm), encoded by WP_068462297.1 or WP_083509741.1.
- H2O + Two linked disacharide pentapeptide murein units (uncrosslinked, middle of chain) => D-Alanine + Two linked disacharide pentapeptide and tetrapeptide murein units (uncrosslinked, middle of chain) in the periplasm. Murein D,D-carboxypeptidase (murein5p5p) (periplasm) (EC 3.4.16.4), encoded by WP_068462357.1 or WP_068462808.1.
- H2O + Two linked disacharide pentapeptide and tetrapeptide murein units (uncrosslinked, middle of chain) => D-Alanine + Two linked disacharide tetrapeptide murein units (uncrosslinked, middle of chain) in the periplasm. Murein D,D-carboxypeptidase (murein5p4p) (periplasm) (EC 3.4.16.4), encoded by WP_068462357.1 or WP_068462808.1.
- H2O + Two linked disacharide tetrapeptide murein units (uncrosslinked, middle of chain) => D-Alanine + Two linked disacharide tetrapeptide and tripeptide murein units (uncrosslinked, middle of chain) in the periplasm. Murein L,D-carboxypeptidase (murein4p4p) (periplasm) (EC 3.4.17.13), no gene assigned.
- Undecaprenyl-diphospho-N-acetylmuramoyl-(N-acetylglucosamine)-L-ala-D-glu-meso-2,6-diaminopimeloyl-D-ala-D-ala [cytosol] + Two linked disacharide pentapeptide murein units (uncrosslinked, middle of chain) [periplasm] => H+ [cytosol] + Undecaprenyl diphosphate [cytosol] + Three linked disacharide pentapeptide murein units (uncrosslinked, middle of chain) [periplasm]. Murein polymerizing transglycosylase 2 (three linked units), encoded by WP_068462094.1 or WP_083509741.1 or WP_083509772.1 or (WP_068462094.1 and WP_068462128.1) or (WP_068462128.1 and WP_068462297.1) or (WP_068462128.1 and WP_083509741.1).
- Three linked disacharide pentapeptide murein units (uncrosslinked, middle of chain) => 2 D-Alanine + Three disacharide linked murein units (pentapeptide crosslinked tetrapeptide (A2pm->D-ala) tetrapeptide corsslinked tetrapeptide (A2pm->D-ala)) (middle of chain) in the periplasm. Murein crosslinking transpeptidase 1A:(A2pm->D-ala) (periplasm), encoded by WP_068462297.1 or WP_083509741.1.
- H2O + Three disacharide linked murein units (pentapeptide crosslinked tetrapeptide (A2pm->D-ala) tetrapeptide corsslinked tetrapeptide (A2pm->D-ala)) (middle of chain) => D-Alanine + Three disacharide linked murein units (tetrapeptide crosslinked tetrapeptide (A2pm->D-ala) & tetrapeptide corsslinked tetrapeptide (A2pm->D-ala)) (middle of chain) in the periplasm. Murein D,D-carboxypeptidase (murein5px4px4p) (periplasm) (EC 3.4.16.4), encoded by WP_068462357.1 or WP_068462808.1.